Selenocysteinyl-tRNA(Sec) biosynthesis in Aurantiacibacter zhengii

Class: Aminoacyl-tRNA biosynthesis. Proteins placed by automatic annotation (unreviewed entries).

Sub-pathway: L-seryl-tRNA(Sec) from L-serine and tRNA(Sec)
Step 1 of 1: serine--tRNA ligase (EC 6.1.1.11). Genes: serS (D2V07_12020, A0A418NR03)
  tRNA(Sec) + L-serine + ATP = L-seryl-tRNA(Sec) + AMP + diphosphate + H(+) [RHEA:42580]
  tRNA(Ser) + L-serine + ATP = L-seryl-tRNA(Ser) + AMP + diphosphate + H(+) [RHEA:12292]
